Amino Acid Metabolism in Rhodanobacter denitrificans 2APBS1
Subsystem of EMBL GEMs Rhodanobacter denitrificans 2APBS1, a genome-scale metabolic model of Rhodanobacter denitrificans 2APBS1. It holds 3 reactions and 3 genes.
The model file names no subsystems; reactions are grouped by the subsystem or pathway that their identifiers have in BiGG, VMH, KEGG or MetaCyc, so a group may be only a fragment of its pathway.

1. L-alanine dehydrogenase (ALAD_L), EC 1.4.1.1
   L-Alanine + H2O + Nicotinamide adenine dinucleotide -> H+ + Nicotinamide adenine dinucleotide - reduced + Ammonium + Pyruvate  (cytosol)
   Genes: WP_007508086.1

2. PUTA3, EC 1.2.1.88
   L-Glutamate 5-semialdehyde + H2O + Nicotinamide adenine dinucleotide -> L-Glutamate + 2 H+ + Nicotinamide adenine dinucleotide - reduced  (cytosol)
   Genes: WP_015446956.1

3. Ornithine transacetylase (ORNTAC), EC 2.3.1.35
   N2-Acetyl-L-ornithine + L-Glutamate <-> N-Acetyl-L-glutamate + Ornithine  (cytosol)
   Genes: WP_007510229.1